Proteasome - Haliotis asinina (tropical abalone)
KEGG pathway hasi03050
Organism: Haliotis asinina (tropical abalone) (Eukaryotes > Animals > other Protostomes > Mollusks)
Projected from a reference pathway through KEGG orthologs, so not all of it need apply to this organism.
Only part of this genome's gene assignments is listed here.
Class: Genetic Information Processing > Folding, sorting and degradation

Genes
137286357: 20S proteasome subunit alpha 6 [K02725; EC 3.4.25.1]
137298059: 20S proteasome subunit alpha 2 [K02726; EC 3.4.25.1]
137294162: 20S proteasome subunit alpha 7 [K02727; EC 3.4.25.1]
137278308: 20S proteasome subunit alpha 3 [K02728; EC 3.4.25.1]
137295794: 20S proteasome subunit alpha 5 [K02729; EC 3.4.25.1]
137293970: 20S proteasome subunit alpha 1 [K02730; EC 3.4.25.1]
137257371: 20S proteasome subunit alpha 4 [K02731; EC 3.4.25.1]
137273506: proteasome subunit beta type-1-like [K02732; EC 3.4.25.1]
137291715: 20S proteasome subunit beta 4 [K02734; EC 3.4.25.1]
137256001: 20S proteasome subunit beta 3 [K02735; EC 3.4.25.1]
137259818: 20S proteasome subunit beta 7 [K02736; EC 3.4.25.1]
137258055: 20S proteasome subunit beta 5 [K02737; EC 3.4.25.1]
137267573: 20S proteasome subunit beta 1 [K02738; EC 3.4.25.1]
137273532: 20S proteasome subunit beta 2 [K02739; EC 3.4.25.1]
137261854: 26S proteasome regulatory subunit N1 [K03028]
137265194: 26S proteasome regulatory subunit N10 [K03029]
137278529: 26S proteasome regulatory subunit N11 [K03030]
137294338: 26S proteasome regulatory subunit N12 [K03031]
137281471: 26S proteasome regulatory subunit N2 [K03032]
137297674: 26S proteasome regulatory subunit N3 [K03033]
137284715: 26S proteasome regulatory subunit N5 [K03035]
137255684: 26S proteasome regulatory subunit N6 [K03036]
137296081: 26S proteasome regulatory subunit N7 [K03037]
137257838: 26S proteasome regulatory subunit N8 [K03038]
137286193: 26S proteasome regulatory subunit N9 [K03039]
137268646: 26S proteasome regulatory subunit T1 [K03061]
137295389: 26S proteasome regulatory subunit T2 [K03062]
137293480: 26S proteasome regulatory subunit T3 [K03063]
137294096: 26S proteasome regulatory subunit T4 [K03064]
137278166: 26S proteasome regulatory subunit T5 [K03065]
137255736: 26S proteasome regulatory subunit T6 [K03066]
137277941: 26S proteasome regulatory subunit N13 [K06691]
137283779: 26S proteasome regulatory subunit N4 [K06693]
137255922: proteasome activator subunit 3 (PA28 gamma) [K06698]
137293736: proteasome activator subunit 4 [K06699]
137277565: proteasome inhibitor subunit 1 (PI31) [K06700]
137297866: 26S proteasome complex subunit SEM1-like [K10881]
137272939: proteasome maturation protein [K11599]
